Minicystis-rosea (paromita98/RECONSTRUCTION-OF-GENOME-SCALE-METABOLIC-MODEL): trehalose degradation III
Organism: Minicystis rosea
4 reactions and 1 gene.

1. trehalose 6-phosphate:phosphate b-D-glucosyltransferase (rxn04020_c0), EC 2.4.1.216
   Phosphate + Trehalose 6-phosphate → D-glucose-6-phosphate + beta-D-Glucose 1-phosphate  (cytosol)
   Genes: NZ_CP016211_1_10449017_10451194

2. beta-D-Glucose 1-phosphate 1,6-phosphomutase (rxn01967_c0), EC 5.4.2.6
   beta-D-Glucose 1-phosphate ⇌ beta-D-Glucose 6-phosphate  (cytosol)

3. trehalose 6-phosphate:phosphate b-D-glucosyltransferase (rxn15550_c0), EC 2.4.1.216
   Phosphate + Trehalose 6-phosphate → beta-D-Glucose 1-phosphate + 6-O-phosphonato-alpha-D-glucopyranose  (cytosol)
   Genes: NZ_CP016211_1_10449017_10451194

4. trehalose 6-phosphate:phosphate beta-D-glucosyltransferase (rxn15551_c0), EC 2.4.1.216
   Phosphate + Trehalose 6-phosphate → beta-D-Glucose 1-phosphate + beta-D-Glucose 6-phosphate  (cytosol)
   Genes: NZ_CP016211_1_10449017_10451194